MapMan bin: External stimuli response > salinity > SOS (Salt Overly Sensitive) signalling pathway > SOS3-SOS2 signalling > protein kinase (SOS2)
Species: Brassica oleracea
Database: MapMan bin assignment (PLAZA 5.0)
Identifier: 26.6.1.1.2
Parent bin: External stimuli response > salinity > SOS (Salt Overly Sensitive) signalling pathway > SOS3-SOS2 signalling

Genes assigned to this bin (1):
- BolC4t26251H
